Organism: Ewingella americana ATCC 33852. Proteins placed by automatic annotation (unreviewed entries).

Member: glycine hydroxymethyltransferase (EC 2.1.2.1). Genes: glyA (GEAM_0637, A0A085GM18)
  (6R)-5,10-methylene-5,6,7,8-tetrahydrofolate + glycine + H2O = (6S)-5,6,7,8-tetrahydrofolate + L-serine [RHEA:15481]
Member: methylenetetrahydrofolate reductase (NADH) (EC 1.5.1.54); methylenetetrahydrofolate reductase [NAD(P)H] (EC 1.5.1.20). Genes: metF (GEAM_3778, A0A085G3Z9)
  (6S)-5-methyl-5,6,7,8-tetrahydrofolate + NAD(+) = (6R)-5,10-methylene-5,6,7,8-tetrahydrofolate + NADH + H(+) [RHEA:19821]
Member: methylenetetrahydrofolate dehydrogenase (NADP(+)) (EC 1.5.1.5); methenyltetrahydrofolate cyclohydrolase (EC 3.5.4.9). Genes: folD (GEAM_2659, A0A085G830)
  (6R)-5,10-methylene-5,6,7,8-tetrahydrofolate + NADP(+) = (6R)-5,10-methenyltetrahydrofolate + NADPH [RHEA:22812]
  (6R)-5,10-methenyltetrahydrofolate + H2O = (6R)-10-formyltetrahydrofolate + H(+) [RHEA:23700]

Pathway: tetrahydrofolate interconversion (one-carbon metabolism) in Ewingella americana ATCC 33852.
